Abscisic acid (ABA) mediated signaling

Organism: Pinus taeda
Source: Plant Reactome R-PTA-3899351; GO: abscisic acid-activated signaling pathway (GO:0009738)

Inferred computationally, by protein orthology, from the curated rice pathway; names of forms and residue numbers follow that pathway's proteins.

Part of: ABA biosynthesis and mediated signaling; Response to Drought; HSFA7/ HSFA6B-regulatory network-induced by drought and ABA.; Response to salinity

Steps (the source gives no order; links and order are inferred where one step's product is used by another):

Step 1: SnRK2 + ATP => phospho-SnRK2 + ADP
Reaction: ATP + PITA_000005625-RA -> ADP + phospho-PITA_000005625-RA
Location: cytosol
Catalysed by: PITA_000005625-RA, protein kinase activity
Where:
  phospho-PITA_000005625-RA: with phosphorylated residue
Leads to: step 3

Step 2: CPK6-like + 6 Ca++ -> activated CPK6-like
Reaction: 4 Ca2+ + Homologues of CPK6 like -> Activated CPK6 like
Location: cytosol
Inhibited by: Homologues of PP2C-like
Where:
  Homologues of CPK6 like = any of PITA_000010121-RA, PITA_000076454-RA, PITA_000001952-RA
  Activated CPK6 like = complex of 4 Ca2+, Homologues of CPK6 like
  Homologues of PP2C-like = any of PITA_000093622-RA, PITA_000047584-RA, PITA_000058242-RA, PITA_000018462-RA, PITA_000081202-RA, PITA_000091418-RA, PITA_000020145-RA, PITA_000016965-RA, PITA_000020146-RA, PITA_000023538-RA, PITA_000020144-RA
Leads to: step 3

Step 3: SLAC1-like + ATP => phospho-SLAC1-like + ATP
Reaction: ATP [cytosol] + Homologues of SLAC1-like [plasma membrane] -> ADP [cytosol] + Homologues of phospho-SLAC1-like [plasma membrane]
Catalysed by: phospho-PITA_000005625-RA [cytosol], protein kinase activity
Activators (+): Activated CPK6 like [cytosol]
Where:
  Homologues of SLAC1-like = any of PITA_000013420-RA, PITA_000090181-RA
  Homologues of phospho-SLAC1-like = any of phospho-PITA_000013420-RA, phospho-PITA_000090181-RA
  phospho-PITA_000013420-RA: with phosphorylated residue
  phospho-PITA_000090181-RA: with phosphorylated residue

Step 4: PP2C and SAPK8 form an PP2C:SAPK8 complex
Reaction: Homologues of PP2C-like + PITA_000005625-RA -> PP2C:SnRK2 heterodimer
Location: cytosol
Where:
  PP2C:SnRK2 heterodimer = complex of Homologues of PP2C-like, PITA_000005625-RA

Step 5: KAT1-like + ATP -> phospho-KAT1-like + ADP
Reaction: Homologues of KAT1 like [plasma membrane] + ATP [cytosol] -> ADP [cytosol] + Homologues of phospho KAT1 like [plasma membrane]
Where:
  Homologues of KAT1 like = any of PITA_000092895-RA, PITA_000044512-RA, PITA_000091499-RA
  Homologues of phospho KAT1 like = any of phospho-PITA_000092895-RA, phospho-PITA_000044512-RA, phospho-PITA_000091499-RA
  phospho-PITA_000092895-RA: with phosphorylated residue
  phospho-PITA_000044512-RA: with phosphorylated residue
  phospho-PITA_000091499-RA: with phosphorylated residue

Participating genes (20): PITA_000001952-RA, PITA_000005625-RA, PITA_000010121-RA, PITA_000013420-RA, PITA_000016965-RA, PITA_000018462-RA, PITA_000020144-RA, PITA_000020145-RA, PITA_000020146-RA, PITA_000023538-RA, PITA_000044512-RA, PITA_000047584-RA, PITA_000058242-RA, PITA_000076454-RA, PITA_000081202-RA, PITA_000090181-RA, PITA_000091418-RA, PITA_000091499-RA, PITA_000092895-RA, PITA_000093622-RA